# Homologous recombination - Nocardioides okcheonensis
KEGG pathway noq03440
Organism: Nocardioides okcheonensis (Prokaryotes > Bacteria > Actinomycetota > Nocardioides)
Genes are placed on KEGG's reference pathway by orthology. The organism may not use every step.
Class: Genetic Information Processing > Replication and repair

Homologous recombination (HR) is essential for the accurate repair of DNA double-strand breaks (DSBs), potentially lethal lesions. HR takes place in the late S-G2 phase of the cell cycle and involves the generation of a single-stranded region of DNA, followed by strand invasion, formation of a Holliday junction, DNA synthesis using the intact strand as a template, branch migration and resolution. It is investigated that RecA/Rad51 family proteins play a central role. The breast cancer susceptibility protein Brca2 and the RecQ helicase BLM (Bloom syndrome mutated) are tumor suppressors that maintain genome integrity, at least in part, through HR.

Genes
LN652_03305: single-stranded DNA-binding protein [K03111]
LN652_07080: single-stranded DNA-binding protein [K03111]
LN652_12980: single-stranded DNA-binding protein [K03111]
recF (LN652_13155): DNA replication/repair protein RecF [K03629]
recO (LN652_20695): DNA repair protein RecO [K03584]
recR (LN652_14580): recombination mediator RecR [K06187]
recA (LN652_00810): recombinase RecA [K03553]
polA (LN652_01115): DNA polymerase I [K02335; EC 2.7.7.7]
ruvA (LN652_04575): Holliday junction branch migration protein RuvA [K03550]
ruvB (LN652_04570): Holliday junction branch migration DNA helicase RuvB [K03551; EC 5.6.2.4]
ruvC (LN652_04580): crossover junction endodeoxyribonuclease RuvC [K01159; EC 3.1.21.10]
LN652_05995: ATP-dependent DNA helicase RecG [K03655; EC 5.6.2.4]
LN652_14300: UvrD-helicase domain-containing protein [K03582; EC 3.1.11.5]
recC (LN652_14305): exodeoxyribonuclease V subunit gamma [K03583; EC 3.1.11.5]
recD (LN652_14295): exodeoxyribonuclease V subunit alpha [K03581; EC 3.1.11.5]
dnaE (LN652_04775): DNA polymerase III subunit alpha [K02337; EC 2.7.7.7]
dnaN (LN652_13145): DNA polymerase III subunit beta [K02338; EC 2.7.7.7]
LN652_14570: DNA polymerase III subunit gamma and tau [K02343; EC 2.7.7.7]
holA (LN652_20475): DNA polymerase III subunit delta [K02340; EC 2.7.7.7]
LN652_15265: DNA polymerase III subunit delta' [K02341; EC 2.7.7.7]
LN652_05240: DEDD exonuclease domain-containing protein [K02342; EC 2.7.7.7]
LN652_01745: primosomal protein N' [K04066; EC 5.6.2.4]
